A KEGG organism pathway
Organism: Idiomarina sp. X4 (Prokaryotes > Bacteria > other Gammaproteobacteria > Idiomarina)
Derived from the reference map by orthology, which does not show that the pathway is active here.

## Reactions
- UDP-glucose <=> UDP-glucuronate. UDP-glucose + H2O + 2 NAD+ <=> UDP-glucuronate + 2 NADH + 2 H+ (R00286, EC 1.1.1.22). Catalysed by UDPglucose 6-dehydrogenase: CWC33_02890.
- D-Glucose 1-phosphate => UDP-glucose. UTP + D-Glucose 1-phosphate <=> Diphosphate + UDP-glucose (R00289, EC 2.7.7.9). Catalysed by UTP--glucose-1-phosphate uridylyltransferase: galU (CWC33_01745).
- D-Ribulose 5-phosphate <=> D-Xylulose 5-phosphate (R01529, EC 5.1.3.1). Catalysed by ribulose-phosphate 3-epimerase: CWC33_07075.

This pathway is Pentose and glucuronate interconversions - Idiomarina sp. X4.
KEGG pathway idi00040
Class: Metabolism > Carbohydrate metabolism
